A KEGG organism pathway
Organism: Flavihumibacter rivuli (Prokaryotes > Bacteria > Bacteroidota > Flavihumibacter)
The steps and any description are KEGG's general ones. This genome's genes are matched to them by orthology.

[Reactions]
  UDP-glucose <=> UDP-glucuronate. UDP-glucose + H2O + 2 NAD+ <=> UDP-glucuronate + 2 NADH + 2 H+ (R00286, EC 1.1.1.22). Catalysed by UDPglucose 6-dehydrogenase: KJS94_08200.
  D-Xylulose <=> D-Xylulose 5-phosphate. ATP + D-Xylulose <=> ADP + D-Xylulose 5-phosphate (R01639, EC 2.7.1.17). Catalysed by xylulokinase: KJS94_09905.
  D-Glucuronate <=> D-Fructuronate (R01482, EC 5.3.1.12). Catalysed by glucuronate isomerase: uxaC (KJS94_02160).
  D-Mannonate <=> 2-Dehydro-3-deoxy-D-gluconate. D-Mannonate <=> 2-Dehydro-3-deoxy-D-gluconate + H2O (R05606, EC 4.2.1.8). Catalysed by mannonate dehydratase: uxuA (KJS94_02155).
  D-Galacturonate <=> D-Tagaturonate (R01983, EC 5.3.1.12). Catalysed by glucuronate isomerase: uxaC.
  D-Altronate => 2-Dehydro-3-deoxy-D-gluconate. D-Altronate <=> 2-Dehydro-3-deoxy-D-gluconate + H2O (R01540, EC 4.2.1.7). Catalysed by altronate hydrolase: KJS94_02100.
  L-Xylulose <=> L-Lyxose (R01906, EC 5.3.1.-). Catalysed by L-rhamnose isomerase / sugar isomerase: KJS94_11845.
  D-Xylose <=> D-Xylulose (R01432, EC 5.3.1.5). Catalysed by xylose isomerase: xylA (KJS94_09900).
  4-Deoxy-L-threo-hex-4-enopyranuronate <=> 5-Dehydro-4-deoxy-D-glucuronate (R13196, EC 4.2.99.25). Catalysed by unsaturated pyranuronate lyase: KJS94_02435.
  D-Ribulose 5-phosphate <=> D-Xylulose 5-phosphate (R01529, EC 5.1.3.1). Catalysed by ribulose-phosphate 3-epimerase: rpe (KJS94_03450).
  L-Arabinose <=> L-Ribulose (R01761, EC 5.3.1.4). Catalysed by L-arabinose isomerase: KJS94_11890.

[Compounds on the reference map, across all species]
Pyruvate; 2-Oxoglutarate; UDP-glucose; D-Glucose 1-phosphate; Glycerone phosphate; Glycerol; UDP-glucuronate; D-Xylose; D-Glucuronate; D-Ribulose 5-phosphate; 2-Dehydro-3-deoxy-D-gluconate; D-Arabinose; D-Xylulose 5-phosphate; L-Arabinose; Glycolaldehyde; D-Ribulose; D-Xylulose; L-Xylulose; D-Galacturonate; Xylitol; 2,5-Dioxopentanoate; Pectate; Ribitol; D-Lyxose; D-Xylonate; L-Ribulose; D-Mannonate; L-Arabitol; D-Tagaturonate; 3-Dehydro-L-gulonate; Pectin; CDP-ribitol; L-Gulonate; D-Altronate; D-Fructuronate; D-Ribitol 5-phosphate; L-Ribulose 5-phosphate; L-Lyxose; D-Arabitol; D-Xylonolactone; Digalacturonate; L-Glyceraldehyde; D-Xylono-1,4-lactone; beta-D-Glucuronoside; L-Xylulose 5-phosphate; 2-Dehydro-3-deoxy-D-xylonate; 5-Dehydro-4-deoxy-D-glucuronate; (4S)-4,6-Dihydroxy-2,5-dioxohexanoate; (4R,5S)-4,5,6-Trihydroxy-2,3-dioxohexanoate; D-Glucuronate 1-phosphate; L-Xylonate; L-Lyxonate; 4-(4-Deoxy-alpha-D-gluc-4-enuronosyl)-D-galacturonate; L-Xylulose 1-phosphate; 3-Dehydro-L-gulonate 6-phosphate; L-Galactonate; 2-Dehydro-3-deoxy-L-galactonate; D-Ribulose 1-phosphate; 4-Deoxy-L-threo-hex-4-enopyranuronate

This pathway is Pentose and glucuronate interconversions - Flavihumibacter rivuli.
KEGG pathway flv00040
Class: Metabolism > Carbohydrate metabolism

[Related pathways]
  Glycolysis / Gluconeogenesis; Citrate cycle (TCA cycle); Pentose phosphate pathway; Galactose metabolism; Ascorbate and aldarate metabolism; Amino sugar and nucleotide sugar metabolism; Glycerolipid metabolism; Inositol phosphate metabolism; Riboflavin metabolism
